Organism: Zea mays
Source: MapMan bin assignment (MapMan store resource 537)

Genes assigned to this bin (3):
- LOC100285177 (uncharacterized LOC100285177)
- LOC103626994 (uncharacterized LOC103626994)
- LOC103649588 (uncharacterized LOC103649588)

MapMan bin: Solute transport > carrier-mediated transport > CDF superfamily > CaCA family > cation exchanger (NCL/EF-CAX)
Identifier: 24.2.9.1.4
Parent bin: Solute transport > carrier-mediated transport > CDF superfamily > CaCA family
